Sevir.7G232200 targets
Setaria viridis, PlantRegMap

Method: promoter motif matches that lie in conserved elements or pass the FunTFBS conservation filter

Targets with a functional binding site (FunTFBS) (53):
Sevir.1G102100, Sevir.9G369800, Sevir.6G122200, Sevir.8G147800, Sevir.7G290700, Sevir.4G087800, Sevir.5G067900, Sevir.9G450400, Sevir.1G065000, Sevir.9G212400, Sevir.5G111900, Sevir.7G210400, Sevir.3G295000, Sevir.1G278900, Sevir.9G407400, Sevir.1G244700, Sevir.9G228000, Sevir.1G272500, Sevir.5G067800, Sevir.3G223200, Sevir.1G279800, Sevir.8G204400, Sevir.6G173600, Sevir.1G218700, Sevir.6G216000,
Sevir.3G054100, Sevir.3G328600, Sevir.3G412500, Sevir.5G009600, Sevir.9G462400, Sevir.5G193800, Sevir.5G049700, Sevir.9G413100, Sevir.4G291000, Sevir.1G051900, Sevir.2G102400, Sevir.2G367400, Sevir.9G170200, Sevir.6G065200, Sevir.1G120300, Sevir.1G366700, Sevir.8G046400, Sevir.5G304600, Sevir.1G334300, Sevir.2G378800, Sevir.3G178000, Sevir.3G074000, Sevir.5G245500, Sevir.6G132700, Sevir.5G164300,
Sevir.3G210400, Sevir.7G251300, Sevir.3G133400

Targets with a motif in a conserved element (161):
Sevir.1G054500 Sevir.1G090700 Sevir.1G100300 Sevir.1G127900 Sevir.1G140400 Sevir.1G142100 Sevir.1G157900 Sevir.1G161000 Sevir.1G176000 Sevir.1G177300 Sevir.1G193400 Sevir.1G197600 Sevir.1G200400 Sevir.1G213700 Sevir.1G245000 Sevir.1G245300 Sevir.1G260700 Sevir.1G266700 Sevir.1G304200 Sevir.1G310500 Sevir.1G312300 Sevir.1G317500 Sevir.1G325800 Sevir.1G335700 Sevir.1G362500
Sevir.1G362600 Sevir.1G367900 Sevir.2G036100 Sevir.2G042800 Sevir.2G060700 Sevir.2G087500 Sevir.2G217700 Sevir.2G236600 Sevir.2G236700 Sevir.2G248400 Sevir.2G278400 Sevir.2G306000 Sevir.2G340000 Sevir.2G340700 Sevir.2G399700 Sevir.2G420100 Sevir.2G425200 Sevir.2G433000 Sevir.2G437100 Sevir.3G038100 Sevir.3G039900 Sevir.3G111400 Sevir.3G160600 Sevir.3G177800 Sevir.3G192300
Sevir.3G201600 Sevir.3G207500 Sevir.3G239100 Sevir.3G243300 Sevir.3G266900 Sevir.3G285600 Sevir.3G295500 Sevir.3G310500 Sevir.3G336100 Sevir.3G339600 Sevir.3G349200 Sevir.3G398800 Sevir.3G409500 Sevir.3G423800 Sevir.3G427100 Sevir.4G023700 Sevir.4G059400 Sevir.4G075200 Sevir.4G178300 Sevir.4G209700 Sevir.5G042400 Sevir.5G054600 Sevir.5G064600 Sevir.5G064700 Sevir.5G073800
Sevir.5G106900 Sevir.5G119900 Sevir.5G132200 Sevir.5G154000 Sevir.5G169300 Sevir.5G194700 Sevir.5G215600 Sevir.5G226900 Sevir.5G250000 Sevir.5G250600 Sevir.5G294800 Sevir.5G297200 Sevir.5G309000 Sevir.5G322300 Sevir.5G326200 Sevir.5G335800 Sevir.5G339600 Sevir.5G345200 Sevir.5G348500 Sevir.5G358500 Sevir.5G374400 Sevir.5G389600 Sevir.5G391400 Sevir.5G421500 Sevir.5G440100
Sevir.5G443800 Sevir.5G452300 Sevir.6G002800 Sevir.6G009800 Sevir.6G011300 Sevir.6G039200 Sevir.6G088000 Sevir.6G104600 Sevir.6G187100 Sevir.7G053400 Sevir.7G053600 Sevir.7G080900 Sevir.7G084200 Sevir.7G098100 Sevir.7G111200 Sevir.7G129500 Sevir.7G133900 Sevir.7G193800 Sevir.7G197800 Sevir.7G201300 Sevir.7G226200 Sevir.7G246500 Sevir.7G313200 Sevir.7G332900 Sevir.7G340000
Sevir.8G000800 Sevir.8G017300 Sevir.8G017400 Sevir.8G017500 Sevir.8G068600 Sevir.8G068700 Sevir.8G079900 Sevir.8G087600 Sevir.9G010200 Sevir.9G036200 Sevir.9G038300 Sevir.9G054200 Sevir.9G064800 Sevir.9G071400 Sevir.9G230400 Sevir.9G264100 Sevir.9G264900 Sevir.9G314500 Sevir.9G333600 Sevir.9G353900 Sevir.9G355800 Sevir.9G377500 Sevir.9G453000 Sevir.9G453900 Sevir.9G462000
Sevir.9G466200 Sevir.9G494700 Sevir.9G501200 Sevir.9G511300 Sevir.9G521900 Sevir.9G532600 Sevir.9G537900 Sevir.9G554600 Sevir.9G570100 Sevir.9G578800 Sevir.9G578900
